One subsystem of 1348632.3 (emmamglass/ProbioticsAndWomensHealth), a genome-scale metabolic model of Pseudolactococcus plantarum NBRC 100936: 10 reactions and 12 genes.
The model file names no subsystems; reactions are grouped by the subsystem or pathway that their identifiers have in BiGG, VMH, KEGG or MetaCyc, so a group may be only a fragment of its pathway.
Gene identifiers with a prefix, such as lrn:CMV25_05290, appear to be sequence matches in KEGG and can belong to other species.

reaction | equation | compartment | EC | gene rule | PMID
Phosphoribosyladenosine Triphosphate:Pyrophosphate Phosphoribosyltransferase | ATP + PRPP => Phosphoribosyl-ATP + PPi + H+ | cytosol | 2.4.2.17 | lrn:CMV25_05290 or lrn:CMV25_05285 | -
Phosphoribosyl-Atp Pyrophosphatase | H2O + Phosphoribosyl-ATP => PPi + 2 H+ + Phosphoribosyl-AMP | cytosol | 3.6.1.31 | lrn:CMV25_05340 | -
1-(5-phospho-D-ribosyl)-AMP 1,6-hydrolase | Phosphoribosyl-AMP + H2O <=> phosphoribosylformiminoaicar-phosphate | cytosol | 3.5.4.19 | lrn:CMV25_05335 | -
1-(5-Phosphoribosyl)-5-[(5-Phosphoribosylamino)Methylideneamino]Imidazole-4-Carboxamide Ketol-Isomerase | phosphoribosylformiminoaicar-phosphate <=> phosphoribulosylformimino-AICAR-phosphate | cytosol | 5.3.1.16 | lrn:CMV25_05325 | -
GLUTAMIDOTRANS-RXN | L-Glutamine + phosphoribulosylformimino-AICAR-phosphate => L-Glutamate + D-erythro-imidazol-glycerol-phosphate + AICAR + H+ | cytosol | 2.4.2.-, 4.1.3.-, 4.3.2.10 | lrn:CMV25_05330 or lrn:CMV25_05320 | -
5-Amino-2-oxopentanoate:2-oxoglutarate aminotransferase | imidazole acetol-phosphate + L-Glutamate <=> L-histidinol-phosphate + 2-Oxoglutarate | cytosol | 2.6.1.9 | lrn:CMV25_05280 or lrn:CMV25_03430 | -
HISTIDPHOS-RXN | H2O + L-histidinol-phosphate => L-Histidinol + Phosphate | cytosol | 3.1.3.15 | lpk:LACPI_1671 | -
Histidinol dehydrogenase | NAD + L-Histidinol <=> NADH + H+ + L-Histidinal | cytosol | 1.1.1.23 | lrn:CMV25_05295 | -
Histidinal dehydrogenase | L-Histidinal + H2O + NAD <=> L-Histidine + NADH + 2 H+ | cytosol | 1.1.1.23 | lrn:CMV25_05295 | -
D-erythro-1-(Imidazol-4-yl)glycerol 3-phosphate hydro-lyase | D-erythro-imidazol-glycerol-phosphate => H2O + imidazole acetol-phosphate | cytosol | 4.2.1.19 | lpk:LACPI_0030 | -

Genes: lrn:CMV25_05330, lrn:CMV25_05320, lrn:CMV25_05280, lrn:CMV25_03430, lrn:CMV25_05290, lrn:CMV25_05285, lpk:LACPI_0030, lrn:CMV25_05325, lrn:CMV25_05335, lpk:LACPI_1671, lrn:CMV25_05340, lrn:CMV25_05295

Subsystem: Histidine metabolism